Amino acid metabolism > biosynthesis > serine family > cysteine
Oryza alta, MapMan bin assignment (PLAZA 5.0)

Identifier: 4.1.4.2
Parent bin: Amino acid metabolism > biosynthesis > serine family
Child terms with annotated genes: Amino acid metabolism > biosynthesis > serine family > cysteine > serine O-acetyltransferase (SAT) (10); Amino acid metabolism > biosynthesis > serine family > cysteine > O-acetylserine sulfydrylase (OASS) (4)

Amino acid metabolism > biosynthesis > serine family > cysteine > serine O-acetyltransferase (SAT) (10):
- GWHGAZTO021993
- GWHGAZTO068783
- GWHGAZTO000357
- GWHGAZTO022602
- GWHGAZTO084817
- GWHGAZTO057132
- GWHGAZTO004777
- GWHGAZTO000968
- GWHGAZTO017056
- GWHGAZTO035883

Amino acid metabolism > biosynthesis > serine family > cysteine > O-acetylserine sulfydrylase (OASS) (4):
- GWHGAZTO007222
- GWHGAZTO076565
- GWHGAZTO015977
- GWHGAZTO067784
